One subsystem of Nitrospira sp. isolate NOB03 (Dengtongchu/Genome-metabolic-model), a genome-scale metabolic model of Nitrospira sp.: 116 reactions and 63 genes.
The model file names no subsystems; reactions are grouped by the subsystem or pathway that their identifiers have in BiGG, VMH, KEGG or MetaCyc, so a group may be only a fragment of its pathway.

1. 2 Phosphoglycolate transport inout via proton symport
   2-Phosphoglycolate [extracellular space] + H+ [extracellular space] ⇌ 2-Phosphoglycolate [cytosol] + H+ [cytosol]

2. N acetyl D mannosamine proton symport
   N-Acetyl-D-mannosamine [extracellular space] + H+ [extracellular space] → N-Acetyl-D-mannosamine [cytosol] + H+ [cytosol]

3. Acetate reversible transport via proton symport
   Acetate [cytosol] + H+ [extracellular space] → Acetate [extracellular space] + H+ [cytosol]

4. Adenosine transport in via proton symport
   Adenosine [extracellular space] + H+ [extracellular space] → Adenosine [cytosol] + H+ [cytosol]
   Genes: MEX5220174_1

5. Dipeptide transport via ABC system ala-gln
   Ala-Gln [extracellular space] + ATP [cytosol] + H2O [cytosol] → ADP [cytosol] + Ala-Gln [cytosol] + H+ [cytosol] + Phosphate [cytosol]

6. Dipeptide transport via ABC system ala-gly
   L-alanylglycine [extracellular space] + ATP [cytosol] + H2O [cytosol] → ADP [cytosol] + L-alanylglycine [cytosol] + H+ [cytosol] + Phosphate [cytosol]

7. Dipeptide transport via ABC system ala-his
   Ala-His [extracellular space] + ATP [cytosol] + H2O [cytosol] → ADP [cytosol] + Ala-His [cytosol] + H+ [cytosol] + Phosphate [cytosol]

8. Dipeptide transport via ABC system ala-leu
   Ala-Leu [extracellular space] + ATP [cytosol] + H2O [cytosol] → ADP [cytosol] + Ala-Leu [cytosol] + H+ [cytosol] + Phosphate [cytosol]

9. Dipeptide transport via ABC system ala-thr
   Ala-L-Thr-L [extracellular space] + ATP [cytosol] + H2O [cytosol] → ADP [cytosol] + Ala-L-Thr-L [cytosol] + H+ [cytosol] + Phosphate [cytosol]

10. L-alanine transport via ABC system
   L-Alanine [extracellular space] + ATP [cytosol] + H2O [cytosol] → ADP [cytosol] + L-Alanine [cytosol] + H+ [cytosol] + Phosphate [cytosol]
   Genes: MEX5216798_1 or MEX5219113_1

11. L-aspartate transport via ABC system, EC 3.6.3.21
   L-Aspartate [extracellular space] + ATP [cytosol] + H2O [cytosol] → ADP [cytosol] + L-Aspartate [cytosol] + H+ [cytosol] + Phosphate [cytosol]
   Genes: MEX5219113_1

12. Calcium efflux  via ABC system, EC 3.6.3.8
   ATP [cytosol] + Calcium [cytosol] + H2O [cytosol] → ADP [cytosol] + Calcium [extracellular space] + H+ [cytosol] + Phosphate [cytosol]
   Genes: MEX5219603_1

13. Choline sulfate transport in via ABC system
   ATP [cytosol] + Choline sulfate [extracellular space] + H2O [cytosol] → ADP [cytosol] + Choline sulfate [cytosol] + H+ [cytosol] + Phosphate [cytosol]
   Genes: (MEX5216809_1 and MEX5216810_1) or (MEX5216809_1 and MEX5216810_1 and MEX5216811_1)

14. MNXR1163
   ATP [cytosol] + Chsterol c [extracellular space] + H2O [cytosol] → ADP [cytosol] + Chsterol c [cytosol] + H+ [cytosol] + Phosphate [cytosol]
   Genes: MEX5216386_1

15. CMP transport inout via proton symport
   CMP [extracellular space] + H+ [extracellular space] → CMP [cytosol] + H+ [cytosol]

16. Cobalt transport via ABC system
   ATP [cytosol] + Co2+ [extracellular space] + H2O [cytosol] → ADP [cytosol] + Co2+ [cytosol] + H+ [cytosol] + Phosphate [cytosol]
   Genes: MEX5219879_1

17. L-carnitine transport via ABC system
   ATP [cytosol] + L-Carnitine [extracellular space] + H2O [cytosol] → ADP [cytosol] + L-Carnitine [cytosol] + H+ [cytosol] + Phosphate [cytosol]
   Genes: (MEX5216809_1 and MEX5216810_1) or (MEX5216809_1 and MEX5216810_1 and MEX5216811_1)

18. Chromate transport out via proton antiport
   Chromate [cytosol] + H+ [extracellular space] → Chromate [extracellular space] + H+ [cytosol]

19. Crotonobetaine transport in via ABC system
   ATP [cytosol] + Crotonobetaine [extracellular space] + H2O [cytosol] → ADP [cytosol] + Crotonobetaine [cytosol] + H+ [cytosol] + Phosphate [cytosol]
   Genes: MEX5216809_1 or (MEX5216809_1 and MEX5216810_1 and MEX5216811_1)

20. L-cysteine transport via ABC system, EC 3.6.3.21
   ATP [cytosol] + L-Cysteine [extracellular space] + H2O [cytosol] → ADP [cytosol] + L-Cysteine [cytosol] + H+ [cytosol] + Phosphate [cytosol]
   Genes: MEX5219113_1 or MEX5219381_1

21. Cytidine transport in via proton symport
   Cytidine [extracellular space] + H+ [extracellular space] → Cytidine [cytosol] + H+ [cytosol]
   Genes: MEX5220174_1

22. Dodecanoate transport via proton symport
   Dodecanoate (n-C12:0) [periplasm] + H+ [periplasm] → Dodecanoate (n-C12:0) [cytosol] + H+ [cytosol]

23. Dextrin transport in via proton symport
   Dextrin [extracellular space] + H+ [extracellular space] → Dextrin [cytosol] + H+ [cytosol]

24. Dipeptide transport via ABC system  ala asp
   Ala L asp L [extracellular space] + ATP [cytosol] + H2O [cytosol] → ADP [cytosol] + Ala L asp L [cytosol] + H+ [cytosol] + Phosphate [cytosol]

25. Dipeptide transport via ABC system  gly glu
   ATP [cytosol] + Gly glu L [extracellular space] + H2O [cytosol] → ADP [cytosol] + Gly glu L [cytosol] + H+ [cytosol] + Phosphate [cytosol]

26. Dipeptide transport via ABC system  met ala
   ATP [cytosol] + H2O [cytosol] + Met L ala L C8H16N2O3S [extracellular space] → ADP [cytosol] + H+ [cytosol] + Met L ala L C8H16N2O3S [cytosol] + Phosphate [cytosol]

27. Dipeptide transport via ABC system  gly asp
   ATP [cytosol] + Gly asp L [extracellular space] + H2O [cytosol] → ADP [cytosol] + Gly asp L [cytosol] + H+ [cytosol] + Phosphate [cytosol]

28. Dipeptide transport via ABC system  ala glu
   Ala L glu L [extracellular space] + ATP [cytosol] + H2O [cytosol] → ADP [cytosol] + Ala L glu L [cytosol] + H+ [cytosol] + Phosphate [cytosol]

29. Dipeptide transport via ABC system  gly asn
   ATP [cytosol] + Gly asn L [extracellular space] + H2O [cytosol] → ADP [cytosol] + Gly asn L [cytosol] + H+ [cytosol] + Phosphate [cytosol]

30. Fructose 6 phosphate transport via phosphate antiport
   D-Fructose 6-phosphate [extracellular space] + 2 Phosphate [cytosol] → D-Fructose 6-phosphate [cytosol] + 2 Phosphate [extracellular space]

31. Iron (II) transport via ABC system
   ATP [cytosol] + Fe2+ [extracellular space] + H2O [cytosol] → ADP [cytosol] + Fe2+ [cytosol] + H+ [cytosol] + Phosphate [cytosol]
   Genes: MEX5217616_1

32. Iron (III) transport via ABC system, EC 3.6.3.30
   ATP [cytosol] + Iron (Fe3+) [extracellular space] + H2O [cytosol] → ADP [cytosol] + Iron (Fe3+) [cytosol] + H+ [cytosol] + Phosphate [cytosol]
   Genes: MEX5217935_1 or MEX5218552_1 or MEX5219113_1 or MEX5219208_1 or MEX5219211_1 or MEX5219212_1 or (MEX5217935_1 and MEX5218552_1) or (MEX5217935_1 and MEX5219208_1) or (MEX5217935_1 and MEX5219212_1) or (MEX5218550_1 and MEX5219381_1) or (MEX5218552_1 and MEX5219208_1) or (MEX5218552_1 and MEX5219211_1) or (MEX5219208_1 and MEX5219211_1) or (MEX5219208_1 and MEX5219212_1) or (MEX5219211_1 and MEX5219212_1) or (MEX5217935_1 and MEX5218552_1 and MEX5219208_1) or (MEX5217935_1 and MEX5219208_1 and MEX5219212_1) or (MEX5218552_1 and MEX5219208_1 and MEX5219211_1) or (MEX5219208_1 and MEX5219211_1 and MEX5219212_1)

33. Iron  III  dicitrate transport via ABC system
   ATP [cytosol] + 2 Citrate [extracellular space] + Iron (Fe3+) [extracellular space] + H2O [cytosol] → ADP [cytosol] + 2 Citrate [cytosol] + Iron (Fe3+) [cytosol] + H+ [cytosol] + Phosphate [cytosol]
   Genes: MEX5219381_1

34. Folate transport via proton simport
   Folate [extracellular space] + H+ [extracellular space] → Folate [cytosol] + H+ [cytosol]
   Genes: MEX5219868_1

35. Formate transport in via proton symport
   Formate [extracellular space] + H+ [extracellular space] → Formate [cytosol] + H+ [cytosol]
   Genes: MEX5217856_1

36. Galactitol transport via PEP:Pyr PTS
   Galactitol [extracellular space] + Phosphoenolpyruvate [cytosol] → Galactitol 1-phosphate [cytosol] + Pyruvate [cytosol]

37. D-galacturonate transport via proton symport, reversible
   D-Galacturonate [extracellular space] + H+ [extracellular space] → D-Galacturonate [cytosol] + H+ [cytosol]
   Genes: MEX5218693_1

38. D-glucuronate transport via proton symport, reversible
   D-Glucuronate [extracellular space] + H+ [extracellular space] → D-Glucuronate [cytosol] + H+ [cytosol]
   Genes: MEX5218693_1

39. D-glucose transport via ABC system, EC 3.6.3.17
   ATP [cytosol] + D-Glucose [extracellular space] + H2O [cytosol] → ADP [cytosol] + D-Glucose [cytosol] + H+ [cytosol] + Phosphate [cytosol]
   Genes: MEX5219358_1 or (MEX5219358_1 and MEX5219359_1 and MEX5219360_1 and MEX5219361_1)

40. L-glutamine transport via ABC system, EC 3.6.3.21
   ATP [cytosol] + L-Glutamine [extracellular space] + H2O [cytosol] → ADP [cytosol] + L-Glutamine [cytosol] + H+ [cytosol] + Phosphate [cytosol]
   Genes: MEX5218257_1 or MEX5219113_1 or MEX5219381_1

41. L-glutamate transport via ABC system, EC 3.6.3.21
   ATP [cytosol] + L-Glutamate [extracellular space] + H2O [cytosol] → ADP [cytosol] + L-Glutamate [cytosol] + H+ [cytosol] + Phosphate [cytosol]
   Genes: MEX5219113_1

42. Glycine betaine transport via ABC system
   ATP [cytosol] + Glycine betaine [extracellular space] + H2O [cytosol] → ADP [cytosol] + Glycine betaine [cytosol] + H+ [cytosol] + Phosphate [cytosol]
   Genes: MEX5216809_1 or (MEX5216809_1 and MEX5216811_1) or (MEX5216809_1 and MEX5216810_1 and MEX5216811_1)

43. Gly-Cys ABC transporters
   ATP [cytosol] + Gly-Cys [extracellular space] + H2O [cytosol] → ADP [cytosol] + Gly-Cys [cytosol] + Phosphate [cytosol]

44. Dipeptide transport via ABC system gly-gln
   ATP [cytosol] + Gly-Gln [extracellular space] + H2O [cytosol] → ADP [cytosol] + Gly-Gln [cytosol] + H+ [cytosol] + Phosphate [cytosol]

45. Tripeptide transport
   ATP [cytosol] + Glycine-glycine-glutamine tripeptide [extracellular space] + H2O [cytosol] → ADP [cytosol] + Glycine-glycine-glutamine tripeptide [cytosol] + H+ [cytosol] + Phosphate [cytosol]

46. Gly-Leu ABC transporters
   ATP [cytosol] + Gly-Leu [extracellular space] + H2O [cytosol] → ADP [cytosol] + Gly-Leu [cytosol] + Phosphate [cytosol]

47. Dipeptide transport via ABC system gly-met
   ATP [cytosol] + Gly-Met [extracellular space] + H2O [cytosol] → ADP [cytosol] + Gly-Met [cytosol] + H+ [cytosol] + Phosphate [cytosol]

48. Gly-Phe ABC transporters
   ATP [cytosol] + Gly-Phe [extracellular space] + H2O [cytosol] → ADP [cytosol] + Gly-Phe [cytosol] + Phosphate [cytosol]

49. Gly-Try ABC transporters
   ATP [cytosol] + Gly-Tyr [extracellular space] + H2O [cytosol] → ADP [cytosol] + Gly-Tyr [cytosol] + Phosphate [cytosol]

50. Glycine transport via ABC system
   ATP [cytosol] + Glycine [periplasm] + H2O [cytosol] → ADP [cytosol] + Glycine [cytosol] + H+ [cytosol] + Phosphate [cytosol]
   Genes: MEX5217225_1

51. GMP transport inout via proton symport
   GMP [extracellular space] + H+ [extracellular space] → GMP [cytosol] + H+ [cytosol]

52. Glutathione transport
   ATP [cytosol] + Reduced glutathione [extracellular space] + H2O [cytosol] → ADP [cytosol] + Reduced glutathione [cytosol] + H+ [cytosol] + Phosphate [cytosol]
   Genes: MEX5219113_1 or MEX5219381_1

53. Hexadecanoate transport via proton symport
   H+ [periplasm] + Hexadecanoate (n-C16:0) [periplasm] → H+ [cytosol] + Hexadecanoate (n-C16:0) [cytosol]

54. Hexanesulfonate transport via ABC system
   ATP [cytosol] + H2O [cytosol] + Hexanesulfonate [extracellular space] → ADP [cytosol] + H+ [cytosol] + Hexanesulfonate [cytosol] + Phosphate [cytosol]
   Genes: MEX5220009_1

55. L-histidine transport via ABC system, EC 3.6.3.21
   ATP [cytosol] + H2O [cytosol] + L-Histidine [extracellular space] → ADP [cytosol] + H+ [cytosol] + L-Histidine [cytosol] + Phosphate [cytosol]
   Genes: MEX5219113_1

56. L-isoleucine transport via ABC system
   ATP [cytosol] + H2O [cytosol] + L-Isoleucine [extracellular space] → ADP [cytosol] + H+ [cytosol] + L-Isoleucine [cytosol] + Phosphate [cytosol]
   Genes: MEX5216798_1 or MEX5219113_1

57. Potassium ABC transporter, EC 3.6.3.10, 3.6.3.12
   ATP [cytosol] + H2O [cytosol] + Potassium [extracellular space] → ADP [cytosol] + H+ [cytosol] + Potassium [cytosol] + Phosphate [cytosol]
   Genes: MEX5218909_1 or (MEX5217585_1 and MEX5217587_1)

58. Cysteate transport via ABC system
   L-Cysteate [extracellular space] + ATP [cytosol] + H2O [cytosol] → L-Cysteate [cytosol] + ADP [cytosol] + H+ [cytosol] + Phosphate [cytosol]
   Genes: MEX5220009_1

59. L-leucine transport via ABC system
   ATP [cytosol] + H2O [cytosol] + L-Leucine [extracellular space] → ADP [cytosol] + H+ [cytosol] + L-Leucine [cytosol] + Phosphate [cytosol]
   Genes: MEX5216798_1 or MEX5219113_1

60. L-leucine transport in via sodium symport
   L-Leucine [periplasm] + Sodium [periplasm] ⇌ L-Leucine [cytosol] + Sodium [cytosol]

61. Lipoate transport via proton symport
   H+ [extracellular space] + Lipoate [extracellular space] → H+ [cytosol] + Lipoate [cytosol]
   Genes: MEX5218580_1

62. MALTHPabc
   ATP [cytosol] + H2O [cytosol] + Maltoheptaose [extracellular space] → ADP [cytosol] + H+ [cytosol] + Maltoheptaose [cytosol] + Phosphate [cytosol]
   Genes: MEX5219358_1 and MEX5219359_1 and MEX5219360_1

63. Maltohexaose transport via ABC system
   ATP [cytosol] + H2O [cytosol] + Maltohexaose [extracellular space] → ADP [cytosol] + H+ [cytosol] + Maltohexaose [cytosol] + Phosphate [cytosol]
   Genes: MEX5219358_1

64. Maltotriose transport via ABC system, EC 3.6.3
   ATP [cytosol] + H2O [cytosol] + Maltotriose [extracellular space] → ADP [cytosol] + H+ [cytosol] + Maltotriose [cytosol] + Phosphate [cytosol]
   Genes: MEX5219358_1

65. Maltose transport via ABC system, EC 3.6.3.19
   ATP [cytosol] + H2O [cytosol] + Maltose [extracellular space] → ADP [cytosol] + H+ [cytosol] + Maltose [cytosol] + Phosphate [cytosol]
   Genes: MEX5219358_1 or (MEX5219358_1 and MEX5219359_1 and MEX5219360_1 and MEX5219361_1)

66. MAN1P transport inout via proton symport
   H+ [extracellular space] + D-Mannose 1-phosphate [extracellular space] ⇌ H+ [cytosol] + D-Mannose 1-phosphate [cytosol]

67. L-methionine transport via ABC system
   ATP [cytosol] + H2O [cytosol] + L-Methionine [extracellular space] → ADP [cytosol] + H+ [cytosol] + L-Methionine [cytosol] + Phosphate [cytosol]
   Genes: MEX5219113_1

68. Magnesium transport in/out via permease (no H+)
   Magnesium [cytosol] ⇌ Magnesium [extracellular space]
   Genes: MEX5216543_1

69. Manganese transport via ABC system, EC 3.6.3.35
   ATP [cytosol] + H2O [cytosol] + Manganese [extracellular space] → ADP [cytosol] + H+ [cytosol] + Manganese [cytosol] + Phosphate [cytosol]
   Genes: MEX5218008_1 or MEX5219815_1 or MEX5219816_1

70. Methanesulfonate transport via ABC system
   ATP [cytosol] + H2O [cytosol] + Methanesulfonate [extracellular space] → ADP [cytosol] + H+ [cytosol] + Methanesulfonate [cytosol] + Phosphate [cytosol]
   Genes: MEX5220009_1

71. NADH: quinone oxidoreductas, NQR-type
   4 H+ [cytosol] + Sodium [cytosol] + Nicotinamide adenine dinucleotide - reduced [cytosol] + Ubiquinone-8 [cytosol] → 3 H+ [periplasm] + Sodium [periplasm] + Nicotinamide adenine dinucleotide [cytosol] + Ubiquinol-8 [cytosol]
   Genes: MEX5218154_1

72. Sodium proton antiporter (H:NA is 2)
   2 H+ [extracellular space] + Sodium [cytosol] → 2 H+ [cytosol] + Sodium [extracellular space]
   Genes: MEX5217392_1

73. Nitrate transport in via proton symport
   H+ [extracellular space] + Nitrate [extracellular space] → H+ [cytosol] + Nitrate [cytosol]
   Genes: MEX5219424_1

74. Octadecanoate transport via proton symport
   H+ [periplasm] + Octadecanoate (n-C18:0) [periplasm] → H+ [cytosol] + Octadecanoate (n-C18:0) [cytosol]
   Genes: MEX5217736_1

75. Octadecenoate transport via proton symport
   H+ [periplasm] + Octadecenoate (n-C18:1) [periplasm] → H+ [cytosol] + Octadecenoate (n-C18:1) [cytosol]
   Genes: MEX5217736_1

76. PACt2r
   H+ [extracellular space] + Phenylacetic acid [extracellular space] → H+ [cytosol] + Phenylacetic acid [cytosol]

77. Phosphate transport via ABC system, EC 3.6.3.27
   ATP [cytosol] + H2O [cytosol] + Phosphate [extracellular space] → ADP [cytosol] + H+ [cytosol] + 2 Phosphate [cytosol]
   Genes: MEX5216863_1 or MEX5219684_1

78. L-proline transport via ABC system
   ATP [cytosol] + H2O [cytosol] + L-Proline [extracellular space] → ADP [cytosol] + H+ [cytosol] + Phosphate [cytosol] + L-Proline [cytosol]
   Genes: MEX5216811_1 or MEX5219113_1 or (MEX5216809_1 and MEX5216810_1)

79. O Phospho L serine transport in via proton symport
   H+ [extracellular space] + O-Phospho-L-serine [extracellular space] → H+ [cytosol] + O-Phospho-L-serine [cytosol]

80. Putrescine transport via ABC system, EC 3.6.3.31
   ATP [cytosol] + H2O [cytosol] + Putrescine [extracellular space] → ADP [cytosol] + H+ [cytosol] + Phosphate [cytosol] + Putrescine [cytosol]
   Genes: MEX5219764_1 or (MEX5219761_1 and MEX5219762_1) or (MEX5219762_1 and MEX5219763_1) or (MEX5219762_1 and MEX5219764_1)

81. D-ribose transport via ABC system, EC 3.6.3.17
   ATP [cytosol] + H2O [cytosol] + D-Ribose [extracellular space] → ADP [cytosol] + H+ [cytosol] + Phosphate [cytosol] + D-Ribose [cytosol]
   Genes: MEX5219358_1 or (MEX5219358_1 and MEX5219359_1 and MEX5219360_1 and MEX5219361_1)

82. L-serine transport via ABC system (periplasm)
   ATP [cytosol] + H2O [cytosol] + L-Serine [periplasm] → ADP [cytosol] + H+ [cytosol] + Phosphate [cytosol] + L-Serine [cytosol]
   Genes: MEX5217225_1

83. Spermidine transport via ABC system, EC 3.6.3.31
   ATP [cytosol] + H2O [cytosol] + Spermidine [extracellular space] → ADP [cytosol] + H+ [cytosol] + Phosphate [cytosol] + Spermidine [cytosol]
   Genes: MEX5219762_1 or (MEX5219762_1 and MEX5219763_1) or (MEX5219762_1 and MEX5219764_1)

84. STFRNAt
   Staphyloferrin A [cytosol] → Staphyloferrin A [extracellular space]
   Genes: MEX5216683_1

85. Sucrose ABC transporter (periplasm)
   ATP [cytosol] + H2O [cytosol] + Sucrose [periplasm] → ADP [cytosol] + H+ [cytosol] + Phosphate [cytosol] + Sucrose [cytosol]
   Genes: MEX5219358_1

86. Sulfate transport via ABC system, EC 3.6.3.25
   ATP [cytosol] + H2O [cytosol] + Sulfate [extracellular space] → ADP [cytosol] + H+ [cytosol] + Phosphate [cytosol] + Sulfate [cytosol]
   Genes: MEX5218674_1 or MEX5218675_1 or MEX5219187_1 or (MEX5217156_1 and MEX5219187_1) or (MEX5219187_1 and MEX5219230_1) or (MEX5217156_1 and MEX5219187_1 and MEX5219230_1) or (MEX5218674_1 and MEX5219195_1 and MEX5219197_1)

87. Sulfur diffusion
   Sulfur [extracellular space] ⇌ Sulfur [cytosol]
   Genes: none (spontaneous)

88. Taurine transport via ABC system, EC 3.6.3.36
   ATP [cytosol] + H2O [cytosol] + Taurine [extracellular space] → ADP [cytosol] + H+ [cytosol] + Phosphate [cytosol] + Taurine [cytosol]
   Genes: MEX5219381_1 or MEX5220009_1

89. Thymidine transport in via proton symport
   H+ [extracellular space] + Thymidine [extracellular space] → H+ [cytosol] + Thymidine [cytosol]
   Genes: MEX5220174_1

90. Trehalose  transport via ABC system
   ATP [cytosol] + H2O [cytosol] + Trehalose [extracellular space] → ADP [cytosol] + H+ [cytosol] + Phosphate [cytosol] + Trehalose [cytosol]
   Genes: MEX5219358_1 and MEX5219359_1 and MEX5219360_1

91. Thiosulfate transport via ABC system, EC 3.6.3.25
   ATP [cytosol] + H2O [cytosol] + Thiosulfate [extracellular space] → ADP [cytosol] + H+ [cytosol] + Phosphate [cytosol] + Thiosulfate [cytosol]
   Genes: MEX5218674_1 or MEX5219187_1 or (MEX5217156_1 and MEX5219187_1) or (MEX5219187_1 and MEX5219230_1) or (MEX5217156_1 and MEX5219187_1 and MEX5219230_1)

92. Tetradecanoate transport via proton symport
   H+ [periplasm] + Tetradecanoate (n-C14:0) [periplasm] → H+ [cytosol] + Tetradecanoate (n-C14:0) [cytosol]

93. Tetracyline/H+ Antiport
   H+ [extracellular space] + Tetracycline [cytosol] → H+ [cytosol] + Tetracycline [extracellular space]
   Genes: MEX5218661_1

94. UMP transport in via proton symport
   H+ [extracellular space] + UMP [extracellular space] → H+ [cytosol] + UMP [cytosol]

95. L-valine transport via ABC system
   ATP [cytosol] + H2O [cytosol] + L-Valine [extracellular space] → ADP [cytosol] + H+ [cytosol] + Phosphate [cytosol] + L-Valine [cytosol]
   Genes: MEX5216798_1 or MEX5219113_1

96. D-xylose transport in via proton symport
   H+ [extracellular space] + D-Xylose [extracellular space] → H+ [cytosol] + D-Xylose [cytosol]
   Genes: MEX5218280_1

97. Zinc transport via ABC system, EC 3.6.3.5
   ATP [cytosol] + H2O [cytosol] + Zinc [extracellular space] → ADP [cytosol] + H+ [cytosol] + Phosphate [cytosol] + Zinc [cytosol]
   Genes: MEX5219381_1 or MEX5219815_1 or MEX5219817_1

98. Acetoin transport via ABC system
   R Acetoin [extracellular space] + ATP [cytosol] + H2O [cytosol] → R Acetoin [cytosol] + ADP [cytosol] + H+ [cytosol] + Phosphate [cytosol]
   Genes: MEX5216986_1 or (MEX5216975_1 and MEX5218257_1)

99. Acetoin efflux  via ABC system
   R Acetoin [cytosol] + ATP [cytosol] + H2O [cytosol] → R Acetoin [extracellular space] + ADP [cytosol] + H+ [cytosol] + Phosphate [cytosol]
   Genes: MEX5216975_1 and MEX5218257_1

100. Choline transport via ABC system
   ATP [cytosol] + Choline [extracellular space] + H2O [cytosol] → ADP [cytosol] + Choline [cytosol] + H+ [cytosol] + Phosphate [cytosol]
   Genes: (MEX5216809_1 and MEX5216810_1) or (MEX5216809_1 and MEX5216811_1) or (MEX5216809_1 and MEX5216810_1 and MEX5216811_1)

101. T00114b
   ATP [cytosol] + Choline [cytosol] + H2O [cytosol] → ADP [cytosol] + Choline [extracellular space] + H+ [cytosol] + Phosphate [cytosol]

102. Copper transport via ABC system, EC 3.6.3.4
   ATP [cytosol] + Copper [extracellular space] + H2O [cytosol] → ADP [cytosol] + Copper [cytosol] + H+ [cytosol] + Phosphate [cytosol]
   Genes: MEX5218123_1

103. Copper export via ATPase, EC 3.6.3.4
   ATP [cytosol] + Copper [cytosol] + H2O [cytosol] → ADP [cytosol] + Copper [extracellular space] + H+ [cytosol] + Phosphate [cytosol]
   Genes: MEX5218123_1

104. D-methionine transport via ABC system
   ATP [cytosol] + H2O [cytosol] + D-Methionine [extracellular space] → ADP [cytosol] + H+ [cytosol] + D-Methionine [cytosol] + Phosphate [cytosol]
   Genes: MEX5216664_1

105. Methionine antiporter
   H+ [extracellular space] + D-Methionine [cytosol] → H+ [cytosol] + D-Methionine [extracellular space]

106. Molybdate transport via ABC system, EC 3.6.3.29
   ATP [cytosol] + H2O [cytosol] + Molybdate [extracellular space] → ADP [cytosol] + H+ [cytosol] + Molybdate [cytosol] + Phosphate [cytosol]
   Genes: MEX5219187_1 or MEX5219202_1 or MEX5219218_1 or MEX5219910_1 or (MEX5217156_1 and MEX5219187_1) or (MEX5219187_1 and MEX5219230_1) or (MEX5219202_1 and MEX5219218_1) or (MEX5217156_1 and MEX5219187_1 and MEX5219230_1)

107. T06232b, EC 3.6.3.29
   ATP [cytosol] + H2O [cytosol] + Molybdate [cytosol] → ADP [cytosol] + H+ [cytosol] + Molybdate [extracellular space] + Phosphate [cytosol]

Boundary reactions, extracellular space, both ways: 4-Hydroxy-benzyl alcohol; L Arabinitol; Chloride; 3-[(3aS,4S,5R,7aS)-5-hydroxy-7a-methyl-1-oxo-octahydro-1H-indene-4-carboxylate.

Boundary reactions, cytosol, both ways: Arsenite; Nickel; Phenylethyl alcohol.

Boundary reactions, extracellular space, leaves the system: Pimelate; Trithionate.

Subsystem: Transport